Organism: Salibaculum griseiflavum. Proteins placed by automatic annotation (unreviewed entries).

Sub-pathway: xanthine from guanine
Step 1 of 1: guanine deaminase (EC 3.5.4.3). Genes: guaD (DFK10_14460, A0A2V1P0G4)
  guanine + H2O + H(+) = xanthine + NH4(+) [RHEA:14665]

Pathway: guanine degradation (purine metabolism) in Salibaculum griseiflavum.
